Organism: Quercus lobata
Source: MapMan bin assignment (PLAZA 5.0)

Genes assigned to this bin (1):
- LSMT-L (Rubisco methyltransferase family protein)

MapMan bin: Photosynthesis > calvin cycle > ribulose-1,5-bisphosphat carboxylase/oxygenase (RuBisCo) activity > RuBisCo regulation > lysine N-methyltransferase (RbcMT)
Identifier: 1.2.1.3.1
Parent bin: Photosynthesis > calvin cycle > ribulose-1,5-bisphosphat carboxylase/oxygenase (RuBisCo) activity > RuBisCo regulation
